Cornified envelope formation - Bifidobacterium asteroides
KEGG pathway bast04382
Organism: Bifidobacterium asteroides (Prokaryotes > Bacteria > Actinomycetota > Bifidobacterium)
Derived from the reference map by orthology, which does not show that the pathway is active here.
Class: Organismal Systems > Development and regeneration

Genes
  BAST_0471: O-glycosyl hydrolase, family protein [K01201; EC 3.2.1.45]
  BAST_1396: O-glycosyl hydrolase [K01201; EC 3.2.1.45]
  BAST_1397: O-Glycosyl hydrolase [K01201; EC 3.2.1.45]
  BAST_1409: aminopeptidase C [K01372; EC 3.4.22.40]
